Tetrahydrofolate biosynthesis in Amycolatopsis keratiniphila

Class: Cofactor biosynthesis. Proteins placed by automatic annotation (unreviewed entries).

Sub-pathway: 2-amino-4-hydroxy-6-hydroxymethyl-7,8-dihydropteridine diphosphate from 7,8-dihydroneopterin triphosphate
Step 3 of 4: dihydroneopterin aldolase (EC 4.1.2.25). Genes: folB (AORI_7514, R4TCY1)
  7,8-dihydroneopterin = 6-hydroxymethyl-7,8-dihydropterin + glycolaldehyde [RHEA:10540]
Step 4 of 4: 2-amino-4-hydroxy-6-hydroxymethyldihydropteridine diphosphokinase (EC 2.7.6.3). Genes: folK (AORI_7513, R4T5H8)
  6-hydroxymethyl-7,8-dihydropterin + ATP = (7,8-dihydropterin-6-yl)methyl diphosphate + AMP + H(+) [RHEA:11412]

Sub-pathway: 7,8-dihydrofolate from 2-amino-4-hydroxy-6-hydroxymethyl-7,8-dihydropteridine diphosphate and 4-aminobenzoate
Step 1 of 2: dihydropteroate synthase (EC 2.5.1.15). Genes: folP (AORI_7515, R4THB8)
  (7,8-dihydropterin-6-yl)methyl diphosphate + 4-aminobenzoate = 7,8-dihydropteroate + diphosphate [RHEA:19949]

Not placed at a step:
Other members. Genes: folP (AORI_1627, R4SNE5)
